KDO(2)-lipid A biosynthesis in Shigella boydii CDC 3083-94

Class: Glycolipid biosynthesis. Proteins placed by automatic annotation (unreviewed entries).

Sub-pathway: KDO(2)-lipid A from CMP-3-deoxy-D-manno-octulosonate and lipid IV(A)
Step 3 of 4: Kdo2-lipid IVA acyltransferase (EC 2.3.1.241). Genes: lpxL (SbBS512_E2276, B2TTL8)
  an alpha-Kdo-(2->4)-alpha-Kdo-(2->6)-lipid IVA + a fatty acyl-[ACP] = an alpha-Kdo-(2->4)-alpha-Kdo-(2->6)-(acyl)-lipid IVA + holo-[ACP] [RHEA:69396]
Step 4 of 4: acyl-Kdo2-lipid IVA acyltransferase (EC 2.3.1.243). Genes: msbB (SbBS512_A0263, B2TT63), msbB (SbBS512_E0951, B2TWP6)
  an alpha-Kdo-(2->4)-alpha-Kdo-(2->6)-(acyl)-lipid IVA + a fatty acyl-[ACP] = an alpha-Kdo-(2->4)-alpha-Kdo-(2->6)-lipid A + holo-[ACP] [RHEA:69400]
